Organism: Humisphaera borealis. Proteins placed by automatic annotation (unreviewed entries).

Sub-pathway: sirohydrochlorin from precorrin-2
Step 1 of 1: precorrin-2 dehydrogenase (EC 1.3.1.76). Genes: IPV69_20425 (A0A7M2WST4)
  precorrin-2 + NAD(+) = sirohydrochlorin + NADH + 2 H(+) [RHEA:15613]

Pathway: siroheme biosynthesis (porphyrin-containing compound metabolism) in Humisphaera borealis.
